One subsystem of EMBL GEMs Cellvibrio mixtus subsp mixtus J3 8, a genome-scale metabolic model of Cellvibrio mixtus subsp mixtus J3 8: 3 reactions and 1 gene.
The model file names no subsystems; reactions are grouped by the subsystem or pathway that their identifiers have in BiGG, VMH, KEGG or MetaCyc, so a group may be only a fragment of its pathway.

reaction | equation | compartment | EC | gene rule | PMID
D Fructose 1 phosphate D glyceraldehyde 3 phosphate lyase | D-Fructose 1-phosphate <-> Dihydroxyacetone phosphate + D-Glyceraldehyde | cytosol | 4.1.2.13 | - | -
Mannose 1 phosphate guanylyltransferase | GTP + H+ + D-Mannose 1-phosphate -> GDP-D-mannose + Diphosphate | cytosol | 2.7.7.13 | WP_039912754.1 | -
D sorbitol dehydrogenase  D fructose producing | NAD+ + D-Sorbitol -> D-Fructose + H+ + NADH | cytosol | 1.1.1.15 | - | -

Subsystem: Fructose and mannose metabolism